# Terpenoid backbone biosynthesis - Rhodococcus qingshengii
KEGG pathway rqi00900
Organism: Rhodococcus qingshengii (Prokaryotes > Bacteria > Actinomycetota > Rhodococcus)
Genes are placed on KEGG's reference pathway by orthology. The organism may not use every step.
Class: Metabolism > Metabolism of terpenoids and polyketides

Terpenoids, also known as isoprenoids, are a large class of natural products consisting of isoprene (C5) units. There are two biosynthetic pathways, the mevalonate pathway and the non-mevalonate pathway or the MEP/DOXP pathway, for the terpenoid building blocks: isopentenyl diphosphate (IPP) and dimethylallyl diphosphate (DMAPP). The action of prenyltransferases then generates higher-order building blocks: geranyl diphosphate (GPP), farsenyl diphosphate (FPP), and geranylgeranyl diphosphate (GGPP), which are the precursors of monoterpenoids (C10), sesquiterpenoids (C15), and diterpenoids (C20), respectively. Condensation of these building blocks gives rise to the precursors of sterols (C30) and carotenoids (C40). The MEP/DOXP pathway is absent in higher animals and fungi, but in green plants the MEP/DOXP and mevalonate pathways co-exist in separate cellular compartments. The MEP/DOXP pathway, operating in the plastids, is responsible for the formation of essential oil monoterpenes and linalyl acetate, some sesquiterpenes, diterpenes, and carotenoids and phytol. The mevalonate pathway, operating in the cytosol, gives rise to triterpenes, sterols, and most sesquiterpenes.

C5 isoprenoid biosynthesis, non-mevalonate pathway (module M00096, partly present)
Step 1: D-Glyceraldehyde 3-phosphate + Pyruvate <=> 1-Deoxy-D-xylulose 5-phosphate. Pyruvate + D-Glyceraldehyde 3-phosphate <=> 1-Deoxy-D-xylulose 5-phosphate + CO2 (R05636, EC 2.2.1.7). Catalysed by 1-deoxy-D-xylulose-5-phosphate synthase: dxs (C1M55_14295).
Step 2: 1-Deoxy-D-xylulose 5-phosphate => 2-C-Methyl-D-erythritol 4-phosphate. 2-C-Methyl-D-erythritol 4-phosphate + NADP+ <=> 1-Deoxy-D-xylulose 5-phosphate + NADPH + H+ (R05688, EC 1.1.1.267). Catalysed by 1-deoxy-D-xylulose-5-phosphate reductoisomerase: C1M55_12950.
Step 3: 2-C-Methyl-D-erythritol 4-phosphate => 4-(Cytidine 5'-diphospho)-2-C-methyl-D-erythritol. 2-C-Methyl-D-erythritol 4-phosphate + CTP <=> 4-(Cytidine 5'-diphospho)-2-C-methyl-D-erythritol + Diphosphate (R05633, EC 2.7.7.60). Catalysed by 2-C-methyl-D-erythritol 4-phosphate cytidylyltransferase: C1M55_03815.
Step 4: 4-(Cytidine 5'-diphospho)-2-C-methyl-D-erythritol => 2-Phospho-4-(cytidine 5'-diphospho)-2-C-methyl-D-erythritol. 4-(Cytidine 5'-diphospho)-2-C-methyl-D-erythritol + ATP <=> 2-Phospho-4-(cytidine 5'-diphospho)-2-C-methyl-D-erythritol + ADP (R05634, EC 2.7.1.148). Catalysed by 4-diphosphocytidyl-2-C-methyl-D-erythritol kinase: C1M55_21925.
Step 5: 2-Phospho-4-(cytidine 5'-diphospho)-2-C-methyl-D-erythritol => 2-C-Methyl-D-erythritol 2,4-cyclodiphosphate. 2-Phospho-4-(cytidine 5'-diphospho)-2-C-methyl-D-erythritol <=> 2-C-Methyl-D-erythritol 2,4-cyclodiphosphate + CMP (R05637, EC 4.6.1.12). Catalysed by 2-C-methyl-D-erythritol 2,4-cyclodiphosphate synthase: C1M55_03820.
Step 6: 2-C-Methyl-D-erythritol 2,4-cyclodiphosphate => 1-Hydroxy-2-methyl-2-butenyl 4-diphosphate. 2-C-Methyl-D-erythritol 2,4-cyclodiphosphate + 2 Reduced ferredoxin <=> 1-Hydroxy-2-methyl-2-butenyl 4-diphosphate + H2O + 2 Oxidized ferredoxin (R08689, EC 1.17.7.1). Catalysed by (E)-4-hydroxy-3-methylbut-2-enyl-diphosphate synthase: C1M55_12960. Alternatively: 1-Hydroxy-2-methyl-2-butenyl 4-diphosphate + H2O + Oxidized flavodoxin <=> 2-C-Methyl-D-erythritol 2,4-cyclodiphosphate + Reduced flavodoxin (R10859, EC 1.17.7.3). Catalysed by (E)-4-hydroxy-3-methylbut-2-enyl-diphosphate synthase: C1M55_12960.
Step 7: 1-Hydroxy-2-methyl-2-butenyl 4-diphosphate => Isopentenyl diphosphate. 1-Hydroxy-2-methyl-2-butenyl 4-diphosphate + 2 Reduced ferredoxin + 2 H+ <=> Isopentenyl diphosphate + 2 Oxidized ferredoxin + H2O (R05884, EC 1.17.7.4). Catalysed by 4-hydroxy-3-methylbut-2-en-1-yl diphosphate reductase: C1M55_20890.
Step 8: Isopentenyl diphosphate <=> Dimethylallyl diphosphate. Reaction R01123. No gene is listed for this step.

C10-C20 isoprenoid biosynthesis, bacteria (module M00364, partly present)
Step 1: Dimethylallyl diphosphate + Isopentenyl diphosphate => Geranyl diphosphate. Dimethylallyl diphosphate + Isopentenyl diphosphate <=> Diphosphate + Geranyl diphosphate (R01658, EC 2.5.1.1). Catalysed by geranylgeranyl diphosphate synthase, type I: C1M55_17580.
Step 2: Geranyl diphosphate + Isopentenyl diphosphate => trans,trans-Farnesyl diphosphate. Geranyl diphosphate + Isopentenyl diphosphate <=> Diphosphate + trans,trans-Farnesyl diphosphate (R02003, EC 2.5.1.10). Catalysed by geranylgeranyl diphosphate synthase, type I: C1M55_17580.
Step 3: trans,trans-Farnesyl diphosphate + Isopentenyl diphosphate => Geranylgeranyl diphosphate. trans,trans-Farnesyl diphosphate + Isopentenyl diphosphate <=> Diphosphate + Geranylgeranyl diphosphate (R02061, EC 2.5.1.29). Catalysed by geranylgeranyl diphosphate synthase, type I: C1M55_17580.

Further reactions
Acetyl-CoA <=> Acetoacetyl-CoA. 2 Acetyl-CoA <=> CoA + Acetoacetyl-CoA (R00238, EC 2.3.1.9). Catalysed by acetyl-CoA C-acetyltransferase: C1M55_01065, C1M55_02155, C1M55_02260, C1M55_04625, C1M55_05530, C1M55_06015, C1M55_19310, C1M55_21060, C1M55_21905, C1M55_22635, C1M55_22640, C1M55_26145, C1M55_26260, C1M55_26675, C1M55_27635, C1M55_28955.
(S)-3-Hydroxy-3-methylglutaryl-CoA <=> (R)-Mevalonate. (R)-Mevalonate + CoA + 2 NAD+ <=> (S)-3-Hydroxy-3-methylglutaryl-CoA + 2 NADH + 2 H+ (R02081, EC 1.1.1.88). Catalysed by hydroxymethylglutaryl-CoA reductase: C1M55_17220.
Geranyl diphosphate + Isopentenyl diphosphate => 2-cis,6-trans-Farnesyl diphosphate. Geranyl diphosphate + Isopentenyl diphosphate <=> 2-cis,6-trans-Farnesyl diphosphate + Diphosphate (R08528, EC 2.5.1.68). Catalysed by short-chain Z-isoprenyl diphosphate synthase: C1M55_20990.
1-Hydroxy-2-methyl-2-butenyl 4-diphosphate => Dimethylallyl diphosphate. Dimethylallyl diphosphate + 2 Oxidized ferredoxin + H2O <=> 1-Hydroxy-2-methyl-2-butenyl 4-diphosphate + 2 Reduced ferredoxin + 2 H+ (R08210, EC 1.17.7.4). Catalysed by 4-hydroxy-3-methylbut-2-en-1-yl diphosphate reductase: C1M55_20890.
trans,trans-Farnesyl diphosphate => di-trans,poly-cis-Undecaprenyl diphosphate. trans,trans-Farnesyl diphosphate + 8 Isopentenyl diphosphate <=> di-trans,poly-cis-Undecaprenyl diphosphate + 8 Diphosphate (R06447, EC 2.5.1.31). Catalysed by undecaprenyl diphosphate synthase: C1M55_18305.

Compounds on the reference map, across all species
Pyruvate; Acetyl-CoA; D-Glyceraldehyde 3-phosphate; Isopentenyl diphosphate; Dimethylallyl diphosphate; Acetoacetyl-CoA; Geranyl diphosphate; Geranylgeranyl diphosphate; (S)-3-Hydroxy-3-methylglutaryl-CoA; (R)-Mevalonate; trans,trans-Farnesyl diphosphate; (R)-5-Phosphomevalonate; (2E,6E)-Farnesol; (R)-5-Diphosphomevalonate; all-trans-Hexaprenyl diphosphate; cis-1,4-Polyisoprene; 2-trans,6-trans-Farnesal; all-trans-Nonaprenyl diphosphate; all-trans-Octaprenyl diphosphate; all-trans-Heptaprenyl diphosphate; all-trans-Pentaprenyl diphosphate; Protein C-terminal S-farnesyl-L-cysteine; di-trans,poly-cis-Undecaprenyl diphosphate; Protein C-terminal S-farnesyl-L-cysteine methyl ester; Phytyl diphosphate; ditrans,polycis-Polyprenyl diphosphate; Polyprenol; 2-C-Methyl-D-erythritol 4-phosphate; 4-(Cytidine 5'-diphospho)-2-C-methyl-D-erythritol; 2-Phospho-4-(cytidine 5'-diphospho)-2-C-methyl-D-erythritol; 1-Deoxy-D-xylulose 5-phosphate; 2-C-Methyl-D-erythritol 2,4-cyclodiphosphate; 1-Hydroxy-2-methyl-2-butenyl 4-diphosphate; Isoprene; 2-cis,6-trans-Farnesyl diphosphate; all-trans-Decaprenyl diphosphate; trans,octacis-Decaprenyl diphosphate; Farnesylcysteine; 2-cis,6-cis-Farnesyl diphosphate; tritrans,heptacis-Undecaprenyl diphosphate; trans,polycis-Polyprenyl diphosphate; S-Farnesyl protein; trans,trans-Farnesyl phosphate; Isopentenyl phosphate; (R)-Mevalonate 3-phosphate; (R)-Mevalonate 3,5-bisphosphate; trans-Anhydromevalonate 5-phosphate

Related pathways
Glycolysis / Gluconeogenesis; Steroid biosynthesis; Ubiquinone and other terpenoid-quinone biosynthesis; Cysteine and methionine metabolism; Carotenoid biosynthesis
